Pyrroloquinoline quinone biosynthesis in Pseudomonas poae

Class: Cofactor biosynthesis. Proteins placed by automatic annotation (unreviewed entries).

Member: pyrroloquinoline-quinone synthase (EC 1.3.3.11). Genes: pqqC (CQZ99_18935, A0A2S9EI87)
  6-(2-amino-2-carboxyethyl)-7,8-dioxo-1,2,3,4,7,8-hexahydroquinoline-2,4-dicarboxylate + 3 O2 = pyrroloquinoline quinone + 2 H2O2 + 2 H2O + H(+) [RHEA:10692]
Member: PqqA peptide cyclase (EC 1.21.98.4). Genes: pqqE (CQZ99_18945, A0A2S9EI92)
  [PQQ precursor protein] + S-adenosyl-L-methionine = E-Y cross-linked-[PQQ precursor protein] + 5'-deoxyadenosine + L-methionine + H(+) [RHEA:56836]
Other members. Genes: pqqB (CQZ99_18930, A0A2S9EI77), pqqF (CQZ99_18920, A0A2S9EI78), pqqD (CQZ99_18940, A0A2S9EIA7), pqqA (CQZ99_18925, A0A2S9EIC0)
